Organism: Sorghum bicolor
Source: MapMan bin assignment (PLAZA 5.0)

Genes assigned to this bin (1):
- LOC8075529 (threonylcarbamoyladenosine tRNA methylthiotransferase)

MapMan bin: RNA processing > RNA modification > methylthiolation > tRNA methylthiotransferase
Identifier: 16.5.6.1
Parent bin: RNA processing > RNA modification > methylthiolation
